AGORA2 Selenomonas flueggei ATCC 43531: Exchange/demand reaction
Organism: Selenomonas flueggei ATCC 43531
123 reactions and 105 genes.

reaction | equation | compartment | EC | gene rule | PMID
Demand for ATP, Cytosolic | ATP + H2O => ADP + H+ + phosphate | cytosol | - | - | -
DNA replication | => DNA replication | cytosol | - | HMPREF0908_RS04190 and HMPREF0908_RS07070 and unknown gene and HMPREF0908_RS06935 and HMPREF0908_RS01190 and HMPREF0908_RS00430 and HMPREF0908_RS06960 and HMPREF0908_RS02205 and HMPREF0908_RS04550 and HMPREF0908_RS00380 and unknown genes and HMPREF0908_RS05635 and HMPREF0908_RS00385 and HMPREF0908_RS06930 and unknown gene and HMPREF0908_RS00155 and HMPREF0908_RS00455 and HMPREF0908_RS00450 and HMPREF0908_RS05145 and unknown gene and HMPREF0908_RS09450 and (HMPREF0908_RS01405 or HMPREF0908_RS03940) | -
Protein biosynthesis | => Protein biosynthesis | cytosol | - | HMPREF0908_RS08945 and HMPREF0908_RS00160 and HMPREF0908_RS03820 and HMPREF0908_RS08860 and HMPREF0908_RS08930 and HMPREF0908_RS09390 and HMPREF0908_RS10465 and HMPREF0908_RS08985 and HMPREF0908_RS09015 and HMPREF0908_RS08910 and HMPREF0908_RS02230 and HMPREF0908_RS07800 and HMPREF0908_RS08950 and HMPREF0908_RS07225 and HMPREF0908_RS08640 and HMPREF0908_RS01910 and HMPREF0908_RS08850 and HMPREF0908_RS07710 and HMPREF0908_RS08960 and HMPREF0908_RS08865 and HMPREF0908_RS08870 and HMPREF0908_RS07435 and HMPREF0908_RS10160 and HMPREF0908_RS08920 and HMPREF0908_RS00150 and HMPREF0908_RS08990 and HMPREF0908_RS01960 and HMPREF0908_RS01100 and HMPREF0908_RS08935 and HMPREF0908_RS00475 and HMPREF0908_RS07820 and HMPREF0908_RS00330 and HMPREF0908_RS01245 and HMPREF0908_RS08895 and HMPREF0908_RS08900 and unknown gene and HMPREF0908_RS10690 and HMPREF0908_RS08925 and HMPREF0908_RS09010 and HMPREF0908_RS01970 and HMPREF0908_RS08955 and HMPREF0908_RS09960 and HMPREF0908_RS08995 and unknown gene and HMPREF0908_RS08905 and HMPREF0908_RS08765 and HMPREF0908_RS08980 and HMPREF0908_RS10215 and HMPREF0908_RS00320 and HMPREF0908_RS08940 and HMPREF0908_RS09555 and HMPREF0908_RS00325 and HMPREF0908_RS01955 and HMPREF0908_RS08975 and HMPREF0908_RS08915 and HMPREF0908_RS09615 and HMPREF0908_RS02830 and HMPREF0908_RS04370 and HMPREF0908_RS04905 and HMPREF0908_RS02180 and HMPREF0908_RS00035 and HMPREF0908_RS09965 and HMPREF0908_RS08970 and HMPREF0908_RS08965 and HMPREF0908_RS01250 and HMPREF0908_RS09710 and HMPREF0908_RS03410 and HMPREF0908_RS00545 and HMPREF0908_RS09720 and HMPREF0908_RS09085 and HMPREF0908_RS00575 and HMPREF0908_RS10220 and HMPREF0908_RS07790 and HMPREF0908_RS08095 and HMPREF0908_RS07795 and HMPREF0908_RS01915 and HMPREF0908_RS08875 | -
RNA transcription | => RNA transcription | cytosol | - | HMPREF0908_RS08855 and HMPREF0908_RS03975 and unknown genes and HMPREF0908_RS04950 and (HMPREF0908_RS05140 or HMPREF0908_RS05135 or HMPREF0908_RS06670) and HMPREF0908_RS04945 and HMPREF0908_RS06925 and HMPREF0908_RS00985 and HMPREF0908_RS01780 and unknown genes and HMPREF0908_RS02550 | -
Boundary reactions, cytosol, leaves the system: 4-Hydroxy-benzyl alcohol; 5-deoxyribose; Hydroquinone; Biotin.
Boundary reactions, extracellular space, both ways: meso-2,6-Diaminoheptanedioate; 7-Aminoclonazepam; Acetate; N-acetyl-D-glucosamine; Adenosylcobalamin; 2-Oxoglutarate; L-alanine; L-alanyl-L-aspartate; L-alanyl-L-glutamine; L-alanyl-L-glutamate; L-alanylglycine; L-alanyl-L-histidine; L-alanyl-L-leucine; L-alanyl-L-threonine; Allantoin; 7-Amino Nitrozepam; Arbutin; L-asparagine; Biotin; calcium(2+); Cob(I)alamin; Cob(II)alamin; Cadmium; L-cysteinylglycine; Chloramphenicol; Chloride; Carbon dioxide; Co2+; cytosine; Cu2+; Clonazepam; laurate; Gemcitabine; 2,2-Difluorodeoxyuridine; Fe2+; Fe3+; Folate; Formate; D-Fructose; Fumarate; D-Galactose; galactitol; D-Glucosamine; D-glucose; L-glutamine; L-glutamate; Glycyl-L-asparagine; Glycyl-L-aspartate; Glycerol 3-phosphate; Gly-Cys; Glycyl-L-glutamine; Glycyl-L-glutamate; Glycylleucine; Glycyl-L-methionine; Glycylphenylalanine; Glycylproline; Glycyl-L-tyrosine; proton; Water; Hg2+; Hypoxanthine; L-isoleucine; potassium; D-lactate; L-lactate; Lactulose; Lactose; L-leucine; L-lysine; L-malate; Maltose; D-Mannose; mannotriose (beta-1,4); D-Methionine; L-methionine; L-methionyl-L-alanine; L-methionine-R-sulfoxide; L-Methionine Sulfoxide; magnesium; Mn2+; D-Mannitol; Menaquinone 7; Sodium; Nicotinate; Nitrosochloramphenicol; Ammonium; Nitrite; Nitrate; Nitrazepam, Benzalin, Neozepam; O2; Lead; L-phenylalanine; Protoheme; hydrogenphosphate; (R)-Pantothenate; Propionate; Diphosphate; L-proline; Salicin; D-glucitol; L-serine; Siroheme; sulfate; Spermidine; Succinate; Sucrose; Thiamin; Trehalose; L-tryptophan; tetradecanoate (n-C14:0); L-tyrosine; uracil; L-valine; Zinc.
Boundary reactions, cytosol, both ways: Produced biomass.

Genes: HMPREF0908_RS04190, HMPREF0908_RS07070, HMPREF0908_RS06935, HMPREF0908_RS01190, HMPREF0908_RS00430, HMPREF0908_RS06960, HMPREF0908_RS02205, HMPREF0908_RS04550, HMPREF0908_RS00380, HMPREF0908_RS05635, HMPREF0908_RS00385, HMPREF0908_RS06930, HMPREF0908_RS00155, HMPREF0908_RS00455, HMPREF0908_RS00450, HMPREF0908_RS05145, HMPREF0908_RS09450, HMPREF0908_RS01405, HMPREF0908_RS03940, HMPREF0908_RS08945, HMPREF0908_RS00160, HMPREF0908_RS03820, HMPREF0908_RS08860, HMPREF0908_RS08930, HMPREF0908_RS09390, HMPREF0908_RS10465, HMPREF0908_RS08985, HMPREF0908_RS09015, HMPREF0908_RS08910, HMPREF0908_RS02230, HMPREF0908_RS07800, HMPREF0908_RS08950, HMPREF0908_RS07225, HMPREF0908_RS08640, HMPREF0908_RS01910, HMPREF0908_RS08850, HMPREF0908_RS07710, HMPREF0908_RS08960, HMPREF0908_RS08865, HMPREF0908_RS08870, HMPREF0908_RS07435, HMPREF0908_RS10160, HMPREF0908_RS08920, HMPREF0908_RS00150, HMPREF0908_RS08990, HMPREF0908_RS01960, HMPREF0908_RS01100, HMPREF0908_RS08935, HMPREF0908_RS00475, HMPREF0908_RS07820, HMPREF0908_RS00330, HMPREF0908_RS01245, HMPREF0908_RS08895, HMPREF0908_RS08900, HMPREF0908_RS10690, HMPREF0908_RS08925, HMPREF0908_RS09010, HMPREF0908_RS01970, HMPREF0908_RS08955, HMPREF0908_RS09960, HMPREF0908_RS08995, HMPREF0908_RS08905, HMPREF0908_RS08765, HMPREF0908_RS08980, HMPREF0908_RS10215, HMPREF0908_RS00320, HMPREF0908_RS08940, HMPREF0908_RS09555, HMPREF0908_RS00325, HMPREF0908_RS01955, HMPREF0908_RS08975, HMPREF0908_RS08915, HMPREF0908_RS09615, HMPREF0908_RS02830, HMPREF0908_RS04370, HMPREF0908_RS04905, HMPREF0908_RS02180, HMPREF0908_RS00035, HMPREF0908_RS09965, HMPREF0908_RS08970, HMPREF0908_RS08965, HMPREF0908_RS01250, HMPREF0908_RS09710, HMPREF0908_RS03410, HMPREF0908_RS00545, HMPREF0908_RS09720, HMPREF0908_RS09085, HMPREF0908_RS00575, HMPREF0908_RS10220, HMPREF0908_RS07790, HMPREF0908_RS08095, HMPREF0908_RS07795, HMPREF0908_RS01915, HMPREF0908_RS08875, HMPREF0908_RS08855, HMPREF0908_RS03975, HMPREF0908_RS04950, HMPREF0908_RS05140, HMPREF0908_RS05135, HMPREF0908_RS06670, HMPREF0908_RS04945, HMPREF0908_RS06925, HMPREF0908_RS00985, HMPREF0908_RS01780, HMPREF0908_RS02550